Polypeptide chain elongation in Ciona savignyi

Class: Protein biosynthesis. Proteins placed by automatic annotation (unreviewed entries).

Member: protein-synthesizing GTPase (EC 3.6.5.3). Genes: ENSCSAVG00000008514.1 (H2ZAD0)
  GTP + H2O = GDP + phosphate + H(+) [RHEA:19669]
